CMP phosphorylation

Organism: Theobroma cacao
Source: CocoaCyc enzyme list, placed on PMN pathways by enzyme name (computationally predicted pathway/genome database)

Reactions in order:
1. ATP + CMP <=> ADP + CDP (EC 2.7.4.14, 2.7.4.25; RXN-11832)
   enzyme: CMP kinase, encoded by Thecc.10G001900, Thecc.10G086800, Thecc.03G158400
2. ATP + CDP => ADP + CTP (EC 2.7.4.6; CDPKIN-RXN)
   no enzyme is linked to this step in the database

Genes (3): Thecc.10G001900, Thecc.10G086800, Thecc.03G158400

Identifier: PWY-7205
Pathway class: Pyrimidine Nucleotide Salvage
Part of: superpathway of pyrimidine ribonucleosides salvage
Linked pathways: CMP -> pyrimidine ribonucleosides salvage I
Evidence in the reference record: experimental
